Chromatin organisation > post-translational histone modification > histone deacetylation > HD1 histone deacetylase family > class-I histone deacetylase activities > SNL-HDA19 histone deacetylase complex > associated component SAP18
Solanum lycopersicum, MapMan bin assignment (PLAZA 5.0)

Identifier: 12.3.2.1.1.2.3
Parent bin: Chromatin organisation > post-translational histone modification > histone deacetylation > HD1 histone deacetylase family > class-I histone deacetylase activities > SNL-HDA19 histone deacetylase complex

Genes assigned to this bin (1):
- LOC101260232 (histone deacetylase complex subunit SAP18)
